One subsystem of Gut microbiome atlas model msp_0476, a genome-scale metabolic model of Muribaculaceae bacterium sp5 (metagenomic species pangenome msp_0476): 3 reactions.
The model file names no subsystems; reactions are grouped by the subsystem or pathway that their identifiers have in BiGG, VMH, KEGG or MetaCyc, so a group may be only a fragment of its pathway.

reaction | equation | compartment | EC | gene rule | PMID
D-Fructose-6-phosphate D-erythrose-4-phosphate-lyase | Phosphate + H+ + D-fructose-6-phosphate → H2O + Acetylphosphate + D-Erythrose4-phosphate | cytosol | 4.1.2.9, 4.1.2.22 | - | -
D-Fructose 6-phosphate:D-glyceraldehyde-3-phosphate glycolaldehyde | D-fructose-6-phosphate + Glyceraldehyde3-phosphate ⇌ D-Xylulose5-phosphate + D-Erythrose4-phosphate | cytosol | 2.2.1.1 | - | -
Sedoheptulose 1,7-bisphosphate D-glyceraldehyde-3-phosphate-lyase | Sedoheptulose 1,7-bisphosphate ⇌ Glycerone-phosphate + D-Erythrose4-phosphate | cytosol | 4.1.2.13 | - | -

Subsystem: Carbon fixation in photosynthetic organisms